UMP biosynthesis via de novo pathway in Phaeocystidibacter marisrubri

Class: Pyrimidine metabolism. Proteins placed by automatic annotation (unreviewed entries).

Sub-pathway: (S)-dihydroorotate from bicarbonate
Step 1 of 3: carbamoyl-phosphate synthase (glutamine-hydrolyzing) (EC 6.3.5.5); glutaminase (EC 3.5.1.2). Genes: carA (F8C82_08640, A0A6L3ZE79)
  hydrogencarbonate + L-glutamine + 2 ATP + H2O = carbamoyl phosphate + L-glutamate + 2 ADP + phosphate + 2 H(+) [RHEA:18633]
  L-glutamine + H2O = L-glutamate + NH4(+) [RHEA:15889]
Step 2 of 3: aspartate carbamoyltransferase (EC 2.1.3.2). Genes: pyrB (F8C82_02805, A0A6L3ZIA9)
  carbamoyl phosphate + L-aspartate = N-carbamoyl-L-aspartate + phosphate + H(+) [RHEA:20013]

Sub-pathway: orotate from (S)-dihydroorotate (quinone route)
Step 1 of 1: dihydroorotate dehydrogenase (quinone) (EC 1.3.5.2). Genes: pyrD (F8C82_04575, A0A6L3ZJ63)
  (S)-dihydroorotate + a quinone = orotate + a quinol [RHEA:30187]

Sub-pathway: UMP from orotate
Step 1 of 2: orotate phosphoribosyltransferase (EC 2.4.2.10). Genes: pyrE (F8C82_01170, A0A6L3ZGQ1)
  orotidine 5'-phosphate + diphosphate = orotate + 5-phospho-alpha-D-ribose 1-diphosphate [RHEA:10380]
Step 2 of 2: orotidine-5'-phosphate decarboxylase (EC 4.1.1.23). Genes: pyrF (F8C82_01945, A0A6L3ZJY5)
  orotidine 5'-phosphate + H(+) = UMP + CO2 [RHEA:11596]
